UMP biosynthesis via salvage pathway in Plesiocystis pacifica SIR-1

Class: Pyrimidine metabolism. Proteins placed by automatic annotation (unreviewed entries).

Sub-pathway: UMP from uridine
Step 1 of 1: uridine/cytidine kinase (EC 2.7.1.48). Genes: PPSIR1_12223 (A6G5X4)
  uridine + ATP = UMP + ADP + H(+) [RHEA:16825]
  cytidine + ATP = CMP + ADP + H(+) [RHEA:24674]
